MapMan bin: Chromatin organisation > nucleosome remodeling > other chromatin remodeling activities > SSO1653-like group
Species: Physcomitrium patens
Database: MapMan bin assignment (MapMan store resource 542)
Identifier: 12.4.8.2
Parent bin: Chromatin organisation > nucleosome remodeling > other chromatin remodeling activities
Child terms with annotated genes: Chromatin organisation > nucleosome remodeling > other chromatin remodeling activities > SSO1653-like group > chromatin remodeling factor (SHPRH) (2); Chromatin organisation > nucleosome remodeling > other chromatin remodeling activities > SSO1653-like group > chromatin remodeling factor (Mot1) (1); Chromatin organisation > nucleosome remodeling > other chromatin remodeling activities > SSO1653-like group > chromatin remodeling factor (ERCC6) (4)

Chromatin organisation > nucleosome remodeling > other chromatin remodeling activities > SSO1653-like group > chromatin remodeling factor (SHPRH) (2):
- pp3c16_14340v3.1
- pp3c18_13500v3.1

Chromatin organisation > nucleosome remodeling > other chromatin remodeling activities > SSO1653-like group > chromatin remodeling factor (Mot1) (1):
- pp3c3_11220v3.1

Chromatin organisation > nucleosome remodeling > other chromatin remodeling activities > SSO1653-like group > chromatin remodeling factor (ERCC6) (4):
- pp3c2_11030v3.1
- pp3c15_23590v3.1
- pp3c12_25750v3.1
- pp3c14_20620v3.1
